One subsystem of KBase model GCF_001023575.1, a genome-scale metabolic model of Actinobacteria bacterium IMCC26256: 4 reactions and 2 genes.
The model file names no subsystems; reactions are grouped by the subsystem or pathway that their identifiers have in BiGG, VMH, KEGG or MetaCyc, so a group may be only a fragment of its pathway.

1. Lactose galactohydrolase, EC 3.2.1.108, 3.2.1.23
   H2O + LACT ⇌ D-Glucose + Galactose  (cytosol)
   Genes: IMCC26256_RS02800

2. Glycolate oxidase
   Glycolate + Ubiquinone-8 ⇌ Glyoxalate + Ubiquinol-8  (cytosol)
   Genes: IMCC26256_RS02555

3. Glycolate oxidase
   Glycolate + Menaquinone 8 → Glyoxalate + Menaquinol 8  (cytosol)
   Genes: IMCC26256_RS02555

4. Glycolate oxidase
   Glycolate + 2-Demethylmenaquinone 8 → Glyoxalate + 2-Demethylmenaquinol 8  (cytosol)
   Genes: IMCC26256_RS02555

Genes: IMCC26256_RS02800, IMCC26256_RS02555

Subsystem: Alternate Carbon Metabolism